Organism: Metabacillus indicus. Proteins placed by automatic annotation (unreviewed entries).

Sub-pathway: L-homoserine from L-aspartate
Step 1 of 3: aspartate kinase (EC 2.7.2.4). Genes: GS18_0212500 (A0A084GX55), GS18_0205070 (A0A084H3Y8), GS18_0206270 (A0A084H4J4)
  L-aspartate + ATP = 4-phospho-L-aspartate + ADP [RHEA:23776]
Step 2 of 3: aspartate-semialdehyde dehydrogenase (EC 1.2.1.11). Genes: asd (GS18_0205065, A0A084H3Y7)
  L-aspartate 4-semialdehyde + phosphate + NADP(+) = 4-phospho-L-aspartate + NADPH + H(+) [RHEA:24284]
Step 3 of 3: homoserine dehydrogenase (EC 1.1.1.3). Genes: GS18_0217920 (A0A084GKK4)
  L-homoserine + NADP(+) = L-aspartate 4-semialdehyde + NADPH + H(+) [RHEA:15761]

Sub-pathway: L-methionine from L-homocysteine (MetE route)
Step 1 of 1: 5-methyltetrahydropteroyltriglutamate--homocysteine S-methyltransferase (EC 2.1.1.14). Genes: metE (GS18_0206300, A0A084H4K0)
  5-methyltetrahydropteroyltri-L-glutamate + L-homocysteine = tetrahydropteroyltri-L-glutamate + L-methionine [RHEA:21196]

Sub-pathway: L-methionine from L-homocysteine (MetH route)
Step 1 of 1: methionine synthase (EC 2.1.1.13). Genes: GS18_0200030 (A0A084H1G3)
  (6S)-5-methyl-5,6,7,8-tetrahydrofolate + L-homocysteine = (6S)-5,6,7,8-tetrahydrofolate + L-methionine [RHEA:11172]

Sub-pathway: O-acetyl-L-homoserine from L-homoserine
Step 1 of 1: homoserine O-acetyltransferase (EC 2.3.1.31). Genes: metAA (GS18_0209020, A0A084H040)
  L-homoserine + acetyl-CoA = O-acetyl-L-homoserine + CoA [RHEA:13701]

Pathway: L-methionine biosynthesis via de novo pathway (amino-acid biosynthesis) in Metabacillus indicus.
